Salmonella infection - Athene noctua (little owl)
KEGG pathway anoc05132
Organism: Athene noctua (little owl) (Eukaryotes > Animals > Birds > Strigiformes)
Derived from the reference map by orthology, which does not show that the pathway is active here.
Only part of this genome's gene assignments is listed here.
Class: Human Diseases > Infectious disease: bacterial

Salmonella infection usually presents as a self-limiting gastroenteritis or the more severe typhoid fever and bacteremia. The common disease-causing Salmonella species in human is a single species, Salmonella enterica, which has numerous serovars. Following intestinal colonization Salmonella inject effector proteins into the host cells using a type III secretion system (T3SS), T3SS1. Then a small group of effector proteins induce rearrangement of the actin cytoskeleton resulting in membrane ruffles and rapid internalization of the bacteria.The T3SS2 is responsible for translocating effector proteins that direct Salmonella-containing vacuole (SCV) maturation. The majority of the bacteria are known to survive and replicate in SCV.

Interactions and regulation (reference wiring, genes placed by orthology)
* Key: -> activation, -| inhibition, => induced expression, =| repressed expression, --- binding, -+- dissociation, ..> indirect effect, -/- lost interaction, ... state change.
* RAB5A/RAB5B/RAB5C --- PIK3C3
* RAB7A --- RILP
* RILP --- the complex of DYNC1H1 group (DYNC1H1, DYNC1I1, DYNC1I2, DYNC2LI1, DYNLRB2, DYNLRB1, DYNLT3, DYNLT1) + DCTN2 group (DCTN2, DCTN3, DCTN4, DCTN5, DCTN6, ACTR1A, ACTR10, 141971864 [DCTN2])
* RAB7A --- FYCO1
* FYCO1 --- KIF5B group (KIF5B, KIF5C, KLC4, KLC1)
* ARL8B/ARL8A/141958705 [ARL8] --- PLEKHM2
* PLEKHM2 -> KIF5B group
* the complex of EXOC2 + EXOC5 --- EXOC4
* PLEKHM2 -| RAB9A/RAB9B
* RAB9A/RAB9B --- GCC2
* PFN2 -> ACTB/ACTG1/141965508 [ACTB_G1] (indirect effect)
* RALA -> the complex of EXOC2 + EXOC4 + EXOC5
* CDC42 -> NOD1; PAK3 (indirect effect)
* PAK3 -> MYO6; RAF1 (phosphorylation)
* MYO6 -> PIK3CB group (PIK3CB, PIK3CA, PIK3CD, PIK3CG, PIK3C2A, PIK3C2B) (indirect effect)
* PIK3CB group is linked to CYTH4 group (CYTH4, CYTH3, CYTH1, CYTH2) via Phosphatidylinositol-3,4,5-trisphosphate
* CYTH4 group -> ARF6
* ARF6 -> ARF1
* ARF1 -> the complex of WASF3/141964581 [WASF3] + BRK1 + NCKAP1/NCKAP1L + CYFIP1/CYFIP2
* the complex of WASF3/141964581 [WASF3] + BRK1 + NCKAP1/NCKAP1L + CYFIP1/CYFIP2 -> ACTR2 group (ACTR2, ACTR3B, ACTR3, ARPC4, ARPC3, ARPC1B, ARPC1A, ARPC2)
* ACTR2 group -> ACTB/ACTG1/141965508 [ACTB_G1]
* RAF1 -> MAP2K1/MAP2K2 (phosphorylation)
* MAP2K1/MAP2K2 -> MAPK1 (phosphorylation)
* MAPK1 -> JUN
* JUN => 141971380 [IL1B]
* NOD1 -> RIPK2
* RIPK2 -> the complex of NFKB1 + RELA (indirect effect)
* the complex of NFKB1 + RELA => 141971380 [IL1B]
* RHOG/141964507 [RHOG] -> ELMO1/ELMO2
* RHOA -> ROCK2
* RHOA -> NOD1 (indirect effect)
* ROCK2 -> FHOD1; MYL2/MYL9/MYL10 (phosphorylation)
* RAC1 -> NOD1; PAK3 (indirect effect)
* RAC1 -> the complex of WASF3/141964581 [WASF3] + BRK1 + NCKAP1/NCKAP1L + CYFIP1/CYFIP2
* HSP90B1 -> RIPK2
* CSE1L -> KPNA1/KPNA4/KPNA3
* KPNA1/KPNA4/KPNA3 -> the complex of NFKB1 + RELA
* the complex of MYD88 + TIRAP -> IRAK4
* IRAK4 -> TRAF6
* TRAF6 -> the complex of MAP3K7 + TAB1/TAB2/TAB3
* the complex of MAP3K7 + TAB1/TAB2/TAB3 -> the complex of IKBKB + CHUK; MAP2K3/MAP2K6; MAP2K4/MAP2K7 (phosphorylation)
* the complex of IKBKB + CHUK -> NFKBIA; RPS3 (phosphorylation)
* NFKBIA -+- the complex of NFKB1 + RELA
* RPS3 -> the complex of NFKB1 + RELA
* MAP2K4/MAP2K7 -> MAPK10/MAPK8/MAPK9 (phosphorylation)
* MAPK10/MAPK8/MAPK9 -> JUN (phosphorylation)
* MAP2K3/MAP2K6 -> MAPK1; MAPK11 group (MAPK11, MAPK12, MAPK13, MAPK14) (phosphorylation)
* MAPK11 group -> JUN
* the complex of MYD88 + TIRAP -> IRAK4
* SKP1 -> NFKBIA (ubiquitination)
* MYD88 -> IRAK4
* HRAS -> RAF1
* CTNNB1 -> TCF7/TCF7L2
* TCF7/TCF7L2 => MYC
* TNFRSF1A -> the complex of TRADD + TRAF2 + BIRC2
* the complex of TRADD + TRAF2 + BIRC2 -> the complex of MAP3K7 + TAB1/TAB2/TAB3; FADD
* FADD -> CASP8
* CASP8 -> CASP3
* GAPDH -> the complex of TRADD + TRAF2 + BIRC2
* RRAS -> AKT3/AKT1/AKT2 (indirect effect)
* AKT3/AKT1/AKT2 -| CASP3 (indirect effect)
* TRAF6 -| BCL2 (indirect effect)
* TRAF6 -> BAK1 (indirect effect)
* BAK1 -> CYCS (indirect effect)

Genes
* GAPDH (141956211): glyceraldehyde 3-phosphate dehydrogenase (phosphorylating) [K00134; EC 1.2.1.12]
* PIK3C3 (141973573): phosphatidylinositol 3-kinase [K00914; EC 2.7.1.137]
* PIK3CB (141963185): phosphatidylinositol-4,5-bisphosphate 3-kinase catalytic subunit alpha/beta/delta [K00922; EC 2.7.1.153]
* PIK3CA (141963284): phosphatidylinositol-4,5-bisphosphate 3-kinase catalytic subunit alpha/beta/delta [K00922; EC 2.7.1.153]
* PIK3CD (141969369): phosphatidylinositol-4,5-bisphosphate 3-kinase catalytic subunit alpha/beta/delta [K00922; EC 2.7.1.153]
* PIK3C2A (141966165): phosphatidylinositol-4-phosphate 3-kinase [K00923; EC 2.7.1.154]
* PIK3C2B (141969519): phosphatidylinositol-4-phosphate 3-kinase [K00923; EC 2.7.1.154]
* CTNNB1 (141958119): catenin beta 1 [K02105]
* BCL2 (141957674): apoptosis regulator Bcl-2 [K02161]
* CASP3 (141960397): caspase 3 [K02187; EC 3.4.22.56]
* FADD (141965867): FAS-associated death domain protein [K02373]
* NFKB1 (141960296): nuclear factor NF-kappa-B p105 subunit [K02580]
* TCF7 (141965028): transcription factor 7 [K02620]
* HRAS (141965937): GTPase HRas [K02833]
* RPS3 (141966328): small ribosomal subunit protein uS3 [K02985]
* SKP1 (141965094): S-phase kinase-associated protein 1 [K03094]
* TNFRSF1A (141956422): tumor necrosis factor receptor superfamily member 1A [K03158]
* TRADD (141963807): tumor necrosis factor receptor type 1-associated DEATH domain protein [K03171]
* TRAF2 (141968597): TNF receptor-associated factor 2 [K03173; EC 2.3.2.27]
* TRAF6 (141961963): TNF receptor-associated factor 6 [K03175; EC 2.3.2.27]
* TXN2 (141959057): thioredoxin [K03671]
* RAF1 (141964256): RAF proto-oncogene serine/threonine-protein kinase [K04366; EC 2.7.11.1]
* MAP2K1 (141965565): mitogen-activated protein kinase kinase 1 [K04368; EC 2.7.12.2]
* MAP2K2 (141971038): mitogen-activated protein kinase kinase 2 [K04369; EC 2.7.12.2]
* MAPK1 (141967616): mitogen-activated protein kinase 1/3 [K04371; EC 2.7.11.24]
* MYC (141957266): Myc proto-oncogene protein [K04377]
* RAC1 (141966322): Ras-related C3 botulinum toxin substrate 1 [K04392]
* CDC42 (141969391): cell division control protein 42 [K04393]
* CASP8 (141962764): caspase 8 [K04398; EC 3.4.22.61]
* TAB1 (141959099): TAK1-binding protein 1 [K04403]
* TAB2 (141956244): TAK1-binding protein 2 [K04404]
* MAP3K7 (141956070): mitogen-activated protein kinase kinase kinase 7 [K04427; EC 2.7.11.25]
* MAP2K4 (141967818): mitogen-activated protein kinase kinase 4 [K04430; EC 2.7.12.2]
* MAP2K7 (141972247): mitogen-activated protein kinase kinase 7 [K04431; EC 2.7.12.2]
* MAP2K3 (141966532): mitogen-activated protein kinase kinase 3 [K04432; EC 2.7.12.2]
* MAP2K6 (141967800): mitogen-activated protein kinase kinase 6 [K04433; EC 2.7.12.2]
* MAPK10 (141960126): mitogen-activated protein kinase 8/9/10 (c-Jun N-terminal kinase) [K04440; EC 2.7.11.24]
* MAPK8 (141960973): mitogen-activated protein kinase 8/9/10 (c-Jun N-terminal kinase) [K04440; EC 2.7.11.24]
* MAPK9 (141965262): mitogen-activated protein kinase 8/9/10 (c-Jun N-terminal kinase) [K04440; EC 2.7.11.24]
* MAPK11 (141959339): p38 MAP kinase [K04441; EC 2.7.11.24]
* MAPK12 (141959340): p38 MAP kinase [K04441; EC 2.7.11.24]
* MAPK13 (141969452): p38 MAP kinase [K04441; EC 2.7.11.24]
* MAPK14 (141969453): p38 MAP kinase [K04441; EC 2.7.11.24]
* JUN (141960527): transcription factor AP-1 [K04448]
* AKT3 (141956346): RAC serine/threonine-protein kinase [K04456; EC 2.7.11.1]
* AKT1 (141961664): RAC serine/threonine-protein kinase [K04456; EC 2.7.11.1]
* AKT2 (141974103): RAC serine/threonine-protein kinase [K04456; EC 2.7.11.1]
* CHUK (141968906): inhibitor of nuclear factor kappa-B kinase subunit alpha [K04467; EC 2.7.11.10]
* TCF7L2 (141961140): transcription factor 7-like 2 [K04491]
* RHOA (141964023): Ras homolog gene family, member A [K04513]
* 141971380: interleukin 1 beta [K04519]
* TNFSF10 (141963321): tumor necrosis factor ligand superfamily member 10 [K04721]
* MYD88 (141957806): myeloid differentiation primary response protein MyD88 [K04729]
* IRAK4 (141959284): interleukin-1 receptor-associated kinase 4 [K04733; EC 2.7.11.1]
* NFKBIA (141962167): NF-kappa-B inhibitor alpha [K04734]
* RELA (141972366): transcription factor p65 [K04735]
* TIRAP (141970687): toll-interleukin 1 receptor (TIR) domain-containing adaptor protein [K05403]
* IL18 (141970668): interleukin 18 [K05482]
* 141965508: actin beta/gamma 1 [K05692]
* ACTB (141966315): actin beta/gamma 1 [K05692]
* ACTG1 (141967657): actin beta/gamma 1 [K05692]
* PAK3 (141964803): p21-activated kinase 3 [K05733; EC 2.7.11.1]
* CYFIP1 (141961335): cytoplasmic FMR1 interacting protein [K05749]
* CYFIP2 (141964842): cytoplasmic FMR1 interacting protein [K05749]
* NCKAP1 (141962372): NCK-associated protein 1 [K05750]
* NCKAP1L (141971840): NCK-associated protein 1 [K05750]
* BRK1 (141964035): chromosome 3 open reading frame 10 [K05752]
* ARPC4 (141964123): actin related protein 2/3 complex, subunit 4 [K05755]
* ARPC3 (141967351): actin related protein 2/3 complex, subunit 3 [K05756]
* ARPC1B (141966379): actin related protein 2/3 complex, subunit 1A/1B [K05757]
* ARPC1A (141966516): actin related protein 2/3 complex, subunit 1A/1B [K05757]
* ARPC2 (141962812): actin related protein 2/3 complex, subunit 2 [K05758]
* PFN2 (141963174): profilin [K05759]
* WASF3 (141964520): WAS protein family, member 3 [K06083]
* 141964581: WAS protein family, member 3 [K06083]
* EXOC4 (141959453): exocyst complex component 4 [K06111]
* IKBKB (141971405): inhibitor of nuclear factor kappa-B kinase subunit beta [K07209; EC 2.7.11.10]
* RRAS (141972206): Ras-related protein R-Ras [K07829]
* RALA (141958191): Ras-related protein Ral-A [K07834]
* 141964507: Ras homolog gene family, member G [K07863]
* RHOG (141974090): Ras homolog gene family, member G [K07863]
* RAB5A (141958049): Ras-related protein Rab-5A [K07887]
* RAB5B (141972020): Ras-related protein Rab-5B [K07888]
* RAB5C (141970410): Ras-related protein Rab-5C [K07889]
* RAB7A (141964293): Ras-related protein Rab-7A [K07897; EC 3.6.5.2]
* RAB9A (141960881): Ras-related protein Rab-9A [K07899]
* RAB9B (141964652): Ras-related protein Rab-9B [K07900]
* ARF1 (141958252): ADP-ribosylation factor 1/2 [K07937]
* ARF6 (141961746): ADP-ribosylation factor 6 [K07941]
* 141958705: ADP-ribosylation factor-like protein 8 [K07955]
* ARL8B (141964087): ADP-ribosylation factor-like protein 8 [K07955]
* ARL8A (141969456): ADP-ribosylation factor-like protein 8 [K07955]
* NOD1 (141958089): nucleotide-binding oligomerization domain-containing protein 1 [K08727]
* CYCS (141957094): cytochrome c [K08738]
* RIPK2 (141956817): receptor-interacting serine/threonine-protein kinase 2 [K08846; EC 2.7.11.1]
* MLKL (141963816): mixed lineage kinase domain-like [K08849; EC 2.7.11.1]
* HSP90B1 (141958921): heat shock protein 90kDa beta [K09487]
* MYL2 (141967294): myosin regulatory light chain 2 [K10351]
* MYO6 (141956024): myosin VI [K10358]
* KIF5B (141957866): kinesin family member 5 (plus-end-directed kinesin ATPase) [K10396; EC 5.6.1.3]
* KIF5C (141962250): kinesin family member 5 (plus-end-directed kinesin ATPase) [K10396; EC 5.6.1.3]
* KLC4 (141957135): kinesin light chain [K10407]
* KLC1 (141961652): kinesin light chain [K10407]
* DYNC1H1 (141961630): dynein cytoplasmic 1 heavy chain [K10413]
* DYNC1I1 (141957057): dynein cytoplasmic 1 intermediate chain [K10415]
* DYNC1I2 (141962787): dynein cytoplasmic 1 intermediate chain [K10415]
* DYNC2LI1 (141956450): dynein cytoplasmic 2 light intermediate chain [K10417]
* DYNLRB2 (141963696): dynein light chain roadblock-type [K10419]
* DYNLRB1 (141967107): dynein light chain roadblock-type [K10419]
* DYNLT3 (141960246): dynein light chain Tctex-type 1/3 [K10420]
* DYNLT1 (141969104): dynein light chain Tctex-type 1/3 [K10420]
* 141971864: dynactin 2 [K10424]
* DCTN2 (141971883): dynactin 2 [K10424]
* DCTN3 (141973257): dynactin 3 [K10425]
* DCTN4 (141965146): dynactin 4 [K10426]
* DCTN5 (141966764): dynactin 5 [K10427]
* DCTN6 (141959692): dynactin 6 [K10428]
* ELMO1 (141958146): engulfment and cell motility protein 1 [K12366]
* MYL9 (141967003): myosin regulatory light chain 9 [K12755]
* MYL10 (141968271): myosin regulatory light chain 10 [K12756]
* TAB3 (141960313): TAK1-binding protein 3 [K12793]
* RILP (141968508): Rab-interacting lysosomal protein [K13883]
* BAK1 (141969564): Bcl-2 homologous antagonist/killer [K14021]
* PLEKHM2 (141969304): pleckstrin homology domain-containing family M member 2 [K15348]
* BIRC2 (141965264): baculoviral IAP repeat-containing protein 2/3 [K16060]
* ACTR1A (141961082): centractin [K16575]
* ACTR10 (141961705): actin-related protein 10 [K16576]
* ANXA2 (141965606): annexin A2 [K17092]
* ACTR2 (141968002): actin-related protein 2 [K17260]
* S100A10 (141971615): protein S100-A10 [K17274]
* ROCK2 (141955932): Rho-associated protein kinase 2 [K17388; EC 2.7.11.39]
* EXOC2 (141957688): exocyst complex component 2 [K17637]
* CSE1L (141966836): exportin-2 (importin alpha re-exporter) [K18423]
* CYTH4 (141958521): cytohesin [K18441]
* CYTH3 (141966351): cytohesin [K18441]
* CYTH1 (141967648): cytohesin [K18441]
* CYTH2 (141972185): cytohesin [K18441]
* ACTR3B (141957826): actin-related protein 3 [K18584]
* ACTR3 (141962328): actin-related protein 3 [K18584]
* ELMO2 (141967174): engulfment and cell motility protein 2 [K18985]
* EXOC5 (141961710): exocyst complex component 5 [K19984]
* VPS11 (141970775): vacuolar protein sorting-associated protein 11 [K20179]
* VPS16 (141959531): vacuolar protein sorting-associated protein 16 [K20180]
* VPS18 (141962032): vacuolar protein sorting-associated protein 18 [K20181]
* VPS33A (141967477): vacuolar protein sorting-associated protein 33A [K20182]
* VPS39 (141962054): Vam6/Vps39-like protein vacuolar protein sorting-associated protein 39 [K20183]
* VPS41 (141958195): vacuolar protein sorting-associated protein 41 [K20184]
* GCC2 (141961990): GRIP and coiled-coil domain-containing protein 2 [K20282]
* PIK3CG (141959376): phosphatidylinositol-4,5-bisphosphate 3-kinase catalytic subunit gamma [K21289; EC 2.7.1.153]
* FYCO1 (141958109): FYVE and coiled-coil domain-containing protein 1 [K21954]
* PLEKHM1 (141970313): pleckstrin homology domain-containing family M member 1 [K23282]
* DNM2 (141972267): dynamin 2 [K23484; EC 3.6.5.5]
* KPNA4 (141962974): importin subunit alpha-4/3 [K23583]
* KPNA3 (141963756): importin subunit alpha-4/3 [K23583]
* WASL (141959331): neural Wiskott-Aldrich syndrome protein [K23612]
* ACBD3 (141956527): Golgi resident protein GCP60 [K23935]
* FHOD1 (141963821): FH1/FH2 domain-containing protein 1 [K23938]
* KPNA1 (141956278): importin subunit alpha-5 [K23940]
